Oxidative phosphorylation in Lachancea thermotolerans
Subsystem of ecModel_batch_curated (Yeast-Species-GEMs, ec_Lachancea_thermotolerans_GEM), a genome-scale metabolic model of Lachancea thermotolerans. It holds 12 reactions and 10 genes.

reaction | equation | compartment | EC | gene rule | PMID
ATPase, cytosolic | ATP [cytoplasm] + H2O [cytoplasm] → ADP [cytoplasm] + H+ [extracellular] + phosphate [cytoplasm] | several | 3.6.1.5, 3.6.3.6 | YND1 [C5DJ36_LACTC] | -
inorganic diphosphatase | diphosphate + H2O → H+ + 2 phosphate | cytoplasm | 3.6.1.1 | IPP1 [C5DNE5_LACTC] | -
inorganic diphosphatase | diphosphate + H2O → H+ + 2 phosphate | mitochondrion | 3.6.1.1 | PPA2 [C5DDW4_LACTC] | -
Heme O synthase (No1) | farnesyl diphosphate [mitochondrion] + ferroheme b [mitochondrion] + H2O [mitochondrion] + 8.4175e-05 prot_C5DF41 [cytoplasm] → diphosphate [mitochondrion] + heme o [mitochondrion] | several | - | COX10 [C5DF41_LACTC] | -
succinate dehydrogenase (ubiquinone-6) (arm) | succinate + ubiquinone-6 → pmet_r_1021 | mitochondrion | - | (SDH4 [C5DL04_LACTC] and YJL045W and SDH3 [C5DGD0_LACTC] and SDH2 [C5DHN3_LACTC]) or (SDH4 [C5DL04_LACTC] and SDH3 [C5DGD0_LACTC] and SDH1 [C5DMB5_LACTC] and SDH2 [C5DHN3_LACTC]) or (SHH4 [YLR164W] and YJL045W and SDH3 [C5DGD0_LACTC] and SDH2 [C5DHN3_LACTC]) | -
succinate dehydrogenase (ubiquinone-6) (No1) | pmet_r_1021 [mitochondrion] + 1.6633e-06 prot_C5DGD0 [cytoplasm] + 1.6633e-06 prot_C5DHN3 [cytoplasm] + 1.6633e-06 prot_C5DL04 [cytoplasm] → fumarate [mitochondrion] + ubiquinol-6 [mitochondrion] | several | - | SDH4 [C5DL04_LACTC] and SDH3 [C5DGD0_LACTC] and SDH2 [C5DHN3_LACTC] | -
succinate dehydrogenase (ubiquinone-6) (reversible) (arm) | fumarate + ubiquinol-6 → pmet_r_1021_REV | mitochondrion | - | (SDH4 [C5DL04_LACTC] and YJL045W and SDH3 [C5DGD0_LACTC] and SDH2 [C5DHN3_LACTC]) or (SDH4 [C5DL04_LACTC] and SDH3 [C5DGD0_LACTC] and SDH1 [C5DMB5_LACTC] and SDH2 [C5DHN3_LACTC]) or (SHH4 [YLR164W] and YJL045W and SDH3 [C5DGD0_LACTC] and SDH2 [C5DHN3_LACTC]) | -
succinate dehydrogenase (ubiquinone-6) (reversible) (No1) | 3.4897e-06 prot_C5DGD0 [cytoplasm] + 3.4897e-06 prot_C5DHN3 [cytoplasm] + 3.4897e-06 prot_C5DL04 [cytoplasm] + pmet_r_1021_REV [mitochondrion] → succinate [mitochondrion] + ubiquinone-6 [mitochondrion] | several | - | SDH4 [C5DL04_LACTC] and SDH3 [C5DGD0_LACTC] and SDH2 [C5DHN3_LACTC] | -
succinate dehydrogenase (ubiquinone-6) (reversible) (No2) | 3.4897e-06 prot_C5DGD0 [cytoplasm] + 3.4897e-06 prot_C5DHN3 [cytoplasm] + 3.4897e-06 prot_C5DL04 [cytoplasm] + 3.4897e-06 prot_C5DMB5 [cytoplasm] + pmet_r_1021_REV [mitochondrion] → succinate [mitochondrion] + ubiquinone-6 [mitochondrion] | several | - | SDH4 [C5DL04_LACTC] and SDH3 [C5DGD0_LACTC] and SDH1 [C5DMB5_LACTC] and SDH2 [C5DHN3_LACTC] | -
succinate dehydrogenase (ubiquinone-6) (reversible) (No3) | 3.4897e-06 prot_C5DGD0 [cytoplasm] + 3.4897e-06 prot_C5DHN3 [cytoplasm] + pmet_r_1021_REV [mitochondrion] → succinate [mitochondrion] + ubiquinone-6 [mitochondrion] | several | - | SDH3 [C5DGD0_LACTC] and SDH2 [C5DHN3_LACTC] | -
succinate dehydrogenase (ubiquinone-6) (No2) | pmet_r_1021 [mitochondrion] + 1.6633e-06 prot_C5DGD0 [cytoplasm] + 1.6633e-06 prot_C5DHN3 [cytoplasm] + 1.6633e-06 prot_C5DL04 [cytoplasm] + 1.6633e-06 prot_C5DMB5 [cytoplasm] → fumarate [mitochondrion] + ubiquinol-6 [mitochondrion] | several | - | SDH4 [C5DL04_LACTC] and SDH3 [C5DGD0_LACTC] and SDH1 [C5DMB5_LACTC] and SDH2 [C5DHN3_LACTC] | -
succinate dehydrogenase (ubiquinone-6) (No3) | pmet_r_1021 [mitochondrion] + 1.6633e-06 prot_C5DGD0 [cytoplasm] + 1.6633e-06 prot_C5DHN3 [cytoplasm] → fumarate [mitochondrion] + ubiquinol-6 [mitochondrion] | several | - | SDH3 [C5DGD0_LACTC] and SDH2 [C5DHN3_LACTC] | -

Genes: YND1, IPP1, PPA2, COX10, SDH4, YJL045W, SDH3, SDH2, SDH1, SHH4